16S rRNA modification in Luteimonas chenhongjianii 100111

Genome GCF_002327105.1 (Gammaproteobacteria); 12 of 16 orthologous groups present.

- RsmA, 16S rRNA A1518 and A1519 N6-dimethyltransferase RsmA/KsgA/DIM1 (COG0030; EC 2.1.1.182): CNR27_RS05800 (WP_096297344.1, 269 aa)
  adenosine(1518)/adenosine(1519) in 16S rRNA + 4 S-adenosyl-L-methionine = N(6)-dimethyladenosine(1518)/N(6)-dimethyladenosine(1519) in 16S rRNA + 4 S-adenosyl-L-homocysteine + 4 H(+)
- RsmB, 16S rRNA C967 or C1407 C5-methylase, RsmB/RsmF family (COG0144; EC 2.1.1.176): CNR27_RS14395 (WP_096299862.1, 430 aa)
  cytidine(967) in 16S rRNA + S-adenosyl-L-methionine = 5-methylcytidine(967) in 16S rRNA + S-adenosyl-L-homocysteine + H(+)
- RsmC, 16S rRNA G1207 or 23S rRNA G1835 methylase RsmC/RlmG (COG2813; EC 2.1.1.172;EC 2.1.1.174): CNR27_RS00570 (WP_096296461.1, 354 aa)
  guanosine(1207) in 16S rRNA + S-adenosyl-L-methionine = N(2)-methylguanosine(1207) in 16S rRNA + S-adenosyl-L-homocysteine + H(+); guanosine(1835) in 23S rRNA + S-adenosyl-L-methionine = N(2)-methylguanosine(1835) in 23S rRNA + S-adenosyl-L-homocysteine + H(+)
- RsmD, 16S rRNA G966 N2-methylase RsmD (COG0742; EC 2.1.1.171): CNR27_RS13255 (WP_245815639.1, 198 aa)
  guanosine(966) in 16S rRNA + S-adenosyl-L-methionine = N(2)-methylguanosine(966) in 16S rRNA + S-adenosyl-L-homocysteine + H(+)
- RsmE, 16S rRNA U1498 N3-methylase RsmE (COG1385; EC 2.1.1.193): CNR27_RS05680 (WP_096297322.1, 245 aa)
  uridine(1498) in 16S rRNA + S-adenosyl-L-methionine = N(3)-methyluridine(1498) in 16S rRNA + S-adenosyl-L-homocysteine + H(+)
- RsmG, 16S rRNA G527 N7-methylase RsmG (COG0357; EC 2.1.1.170): CNR27_RS00865 (WP_096296513.1, 213 aa)
  guanosine(527) in 16S rRNA + S-adenosyl-L-methionine = N(7)-methylguanosine(527) in 16S rRNA + S-adenosyl-L-homocysteine
- RmsH, 16S rRNA C1402 N4-methylase RsmH (COG0275; EC 2.1.1.199): CNR27_RS05235 (WP_245815758.1, 323 aa)
  cytidine(1402) in 16S rRNA + S-adenosyl-L-methionine = N(4)-methylcytidine(1402) in 16S rRNA + S-adenosyl-L-homocysteine + H(+)
- RsmI, 16S rRNA C1402 (ribose-2'-O) methylase RsmI (COG0313; EC 2.1.1.198): CNR27_RS05215 (WP_096300321.1, 288 aa)
  cytidine(1402) in 16S rRNA + S-adenosyl-L-methionine = 2'-O-methylcytidine(1402) in 16S rRNA + S-adenosyl-L-homocysteine + H(+)
- RimM, 16S rRNA maturation factor RimM (COG0806): CNR27_RS07435 (WP_096297615.1, 175 aa)
- RsuA, 16S rRNA U516 or 23S rRNA U2605 pseudouridylate synthase RsuA (COG1187; EC 5.4.99.19): CNR27_RS00565 (WP_096296460.1, 236 aa), CNR27_RS02735 (WP_096296832.1, 183 aa), CNR27_RS04720 (WP_096297163.1, 237 aa), CNR27_RS06435 (WP_245815768.1, 250 aa), CNR27_RS09045 (WP_096298105.1, 240 aa), CNR27_RS09975 (WP_096298405.1, 552 aa)
  uridine(516) in 16S rRNA = pseudouridine(516) in 16S rRNA
- YbeY, 16S rRNA maturation RNase YbeY (COG0319): CNR27_RS12440 (WP_096299232.1, 162 aa)
- RlmE, 16S rRNA U1369 methylase RlmE/FtsJ (COG0293): CNR27_RS11310 (WP_096298850.1, 210 aa)
Not found in this genome: IMP4 (COG2136), Nop10 (COG2260), Tsr3 (COG2042), GAR1 (COG3277)
